Raynaud-Claes syndrome
Mus musculus, Rat Genome Database disease ontology annotations

A syndromic X-linked intellectual disability characterized by borderline to severe intellectual disability, impaired language development, and variable additional features including; behavioral problems, psychiatric disorders, seizures, progressive ataxia, brain abnormalities, and facial dysmorphisms that has material basis in heterozygous or hemizygous mutation in the CLCN4 gene on chromosome Xp22.2.

Identifier: DOID:0112060
Synonyms: CLCN4-RELATED CONDITION; CLCN4-RELATED DISORDER; CLCN4-RELATED X-LINKED INTELLECTUAL DISABILITY SYNDROME; INTELLECTUAL DISABILITY, X-LINKED 49; mental retardation, X-linked 15; mental retardation, X-linked 49
Parent terms: is a syndromic X-linked intellectual disability; is a X-linked dominant disease
Evidence codes: ISO sequence orthology

Genes annotated directly (1):
- Clcn4 (chloride channel, voltage-sensitive 4): ISO from OMIM; ISO from ClinVar PMID:19377476
